Organism: Musa acuminata
Source: MapMan bin assignment (PLAZA 5.0)

Genes assigned to this bin (1):
- Ma02_g18950

MapMan bin: Photosynthesis > photophosphorylation > cytochrome b6/f complex > assembly > CCS cytochrome f/c6 maturation system (system II) > assembly factor (Ccs1/CcsB)
Identifier: 1.1.2.9.2.2
Parent bin: Photosynthesis > photophosphorylation > cytochrome b6/f complex > assembly > CCS cytochrome f/c6 maturation system (system II)
